Minicystis-rosea (paromita98/RECONSTRUCTION-OF-GENOME-SCALE-METABOLIC-MODEL): 4,5-dichlorocatechol degradation
Organism: Minicystis rosea
3 reactions and 7 genes.

reaction | equation | compartment | EC | gene rule | PMID
3-oxoadipate:NAD+ oxidoreductase | H+ + NADH + Maleylacetate → NAD + 3-Oxoadipate | cytosol | 1.3.1.32 | NZ_CP016211_1_13020387_13018873 or NZ_CP016211_1_14442494_14441388 or NZ_CP016211_1_15299171_15297720 or NZ_CP016211_1_15517313_15515907 or NZ_CP016211_1_2927564_2926212 or NZ_CP016211_1_3965254_3966495 or NZ_CP016211_1_6728941_6727532 | -
3-oxoadipate:NADP+ oxidoreductase | H+ + NADPH + Maleylacetate → NADP + 3-Oxoadipate | cytosol | 1.3.1.32 | NZ_CP016211_1_13020387_13018873 or NZ_CP016211_1_14442494_14441388 or NZ_CP016211_1_15299171_15297720 or NZ_CP016211_1_15517313_15515907 or NZ_CP016211_1_2927564_2926212 or NZ_CP016211_1_3965254_3966495 or NZ_CP016211_1_6728941_6727532 | -
maleylacetate reductase | H+ + NADH + 5-Methylmaleylacetate → NAD + 2-Methyl-3-oxoadipate | cytosol | 1.3.1.32 | NZ_CP016211_1_13020387_13018873 or NZ_CP016211_1_14442494_14441388 or NZ_CP016211_1_15299171_15297720 or NZ_CP016211_1_15517313_15515907 or NZ_CP016211_1_2927564_2926212 or NZ_CP016211_1_3965254_3966495 or NZ_CP016211_1_6728941_6727532 | -